MapMan bin: RNA processing > pre-mRNA splicing > U1/U2/U4/U5-associated Sm accessory ribonucleoprotein complex
Species: Fragaria vesca
Database: MapMan bin assignment (PLAZA 5.0)
Identifier: 16.2.2
Parent bin: RNA processing > pre-mRNA splicing
Child terms with annotated genes: RNA processing > pre-mRNA splicing > U1/U2/U4/U5-associated Sm accessory ribonucleoprotein complex > component Sm-B (1); RNA processing > pre-mRNA splicing > U1/U2/U4/U5-associated Sm accessory ribonucleoprotein complex > component Sm-D1 (1); RNA processing > pre-mRNA splicing > U1/U2/U4/U5-associated Sm accessory ribonucleoprotein complex > component Sm-D2 (2); RNA processing > pre-mRNA splicing > U1/U2/U4/U5-associated Sm accessory ribonucleoprotein complex > component Sm-D3 (1); RNA processing > pre-mRNA splicing > U1/U2/U4/U5-associated Sm accessory ribonucleoprotein complex > component Sm-E (2); RNA processing > pre-mRNA splicing > U1/U2/U4/U5-associated Sm accessory ribonucleoprotein complex > component Sm-F (2); RNA processing > pre-mRNA splicing > U1/U2/U4/U5-associated Sm accessory ribonucleoprotein complex > component Sm-G (1)

RNA processing > pre-mRNA splicing > U1/U2/U4/U5-associated Sm accessory ribonucleoprotein complex > component Sm-B (1):
FvH4_5g05920

RNA processing > pre-mRNA splicing > U1/U2/U4/U5-associated Sm accessory ribonucleoprotein complex > component Sm-D1 (1):
FvH4_2g23760

RNA processing > pre-mRNA splicing > U1/U2/U4/U5-associated Sm accessory ribonucleoprotein complex > component Sm-D2 (2):
- FvH4_1g13940
- FvH4_5g18870

RNA processing > pre-mRNA splicing > U1/U2/U4/U5-associated Sm accessory ribonucleoprotein complex > component Sm-D3 (1):
FvH4_2g37310

RNA processing > pre-mRNA splicing > U1/U2/U4/U5-associated Sm accessory ribonucleoprotein complex > component Sm-E (2):
FvH4_4g08420, FvH4_7g02280

RNA processing > pre-mRNA splicing > U1/U2/U4/U5-associated Sm accessory ribonucleoprotein complex > component Sm-F (2):
- FvH4_5g33040
- FvH4_7g09330

RNA processing > pre-mRNA splicing > U1/U2/U4/U5-associated Sm accessory ribonucleoprotein complex > component Sm-G (1):
FvH4_6g19160
